A KEGG organism pathway
Organism: Dehalobacter restrictus (Prokaryotes > Bacteria > Clostridia > Dehalobacter)
The steps and any description are KEGG's general ones. This genome's genes are matched to them by orthology.

Genes:
DEHRE_07615: AMP-dependent synthetase [K01897; EC 6.2.1.3]
DEHRE_14375: serine-pyruvate aminotransferase [K00830; EC 2.6.1.44, 2.6.1.45, 2.6.1.51]
DEHRE_09670: isocitrate dehydrogenase [K00031; EC 1.1.1.42]

The pathway described above: Peroxisome - Dehalobacter restrictus
KEGG pathway drs04146
Class: Cellular Processes > Transport and catabolism
